RNA processing > pre-mRNA splicing > spliceosome assembly and disassembly > assembly factor (GEMIN2)
Physcomitrium patens, MapMan bin assignment (PLAZA 5.0)

Identifier: 16.2.7.2
Parent bin: RNA processing > pre-mRNA splicing > spliceosome assembly and disassembly

Genes assigned to this bin (1):
- LOC112295289 (uncharacterized LOC112295289)
